A KEGG organism pathway
Organism: Lactobacillus amylolyticus (Prokaryotes > Bacteria > Bacilli > Lactobacillus)
Genes are placed on KEGG's reference pathway by orthology. The organism may not use every step.

Reaction sequence 1:
(1) L-Glutamine => Carbamoyl phosphate. 2 ATP + L-Glutamine + HCO3- + H2O <=> 2 ADP + Orthophosphate + L-Glutamate + Carbamoyl phosphate (R00575, EC 6.3.5.5). Catalysed by carbamoyl-phosphate synthase large subunit: B1745_02540, B1745_03535; carbamoyl-phosphate synthase small subunit: B1745_02535, B1745_03530.
(2) Carbamoyl phosphate => N-Carbamoyl-L-aspartate. Carbamoyl phosphate + L-Aspartate <=> Orthophosphate + N-Carbamoyl-L-aspartate (R01397, EC 2.1.3.2). Catalysed by aspartate carbamoyltransferase catalytic subunit: B1745_02525.
(3) N-Carbamoyl-L-aspartate <=> (S)-Dihydroorotate. (S)-Dihydroorotate + H2O <=> N-Carbamoyl-L-aspartate (R01993, EC 3.5.2.3). Catalysed by dihydroorotase: B1745_02530.
(4) (S)-Dihydroorotate <=> Orotate. (S)-Dihydroorotate + Fumarate <=> Orotate + Succinate (R01867, EC 1.3.98.1). Catalysed by dihydroorotate dehydrogenase (fumarate): B1745_02515.
(5) Orotate + 5-Phospho-alpha-D-ribose 1-diphosphate <=> Orotidine 5'-phosphate. Orotidine 5'-phosphate + Diphosphate <=> Orotate + 5-Phospho-alpha-D-ribose 1-diphosphate (R01870, EC 2.4.2.10). Catalysed by orotate phosphoribosyltransferase: B1745_02505.
(6) Orotidine 5'-phosphate => UMP. Orotidine 5'-phosphate <=> UMP + CO2 (R00965, EC 4.1.1.23). Catalysed by orotidine-5'-phosphate decarboxylase: B1745_02510.

Reaction sequence 2 (genes listed for only part of it):
(1) UMP <=> UDP. ATP + UMP <=> ADP + UDP (R00158, EC 2.7.4.22). Catalysed by uridylate kinase: B1745_02925.
(2) UDP <=> UTP. Reaction R00156. No gene is listed for this step.
(3) UTP => CTP. ATP + UTP + Ammonia <=> ADP + Orthophosphate + CTP (R00571, EC 6.3.4.2). Catalysed by CTP synthase: B1745_01100. Alternatively: ATP + UTP + L-Glutamine + H2O <=> ADP + Orthophosphate + CTP + L-Glutamate (R00573, EC 6.3.4.2). Catalysed by CTP synthase: B1745_01100.
(4) CTP <=> CDP. Reaction R00570. No gene is listed for this step.

Reaction sequence 3 (genes listed for only part of it):
(1) UDP => dUDP. Reaction R02018. No gene is listed for this step.
(2) dUDP <=> dUTP. Reaction R02331. No gene is listed for this step.
(3) dUTP => dUMP. dUTP + H2O <=> dUMP + Diphosphate (R02100, EC 3.6.1.23). Catalysed by dUTP diphosphatase: B1745_01525.
(4) dUMP => dTMP. dUMP + 5,10-Methylenetetrahydrofolate <=> Dihydrofolate + dTMP (R02101, EC 2.1.1.45). Catalysed by thymidylate synthase: B1745_03110.
(5) dTMP => dTDP. ATP + dTMP <=> ADP + dTDP (R02094, EC 2.7.4.9). Catalysed by dTMP kinase: B1745_01680.
(6) dTDP <=> dTTP. Reaction R02093. No gene is listed for this step.

Further reactions:
  Uracil => UMP. UMP + Diphosphate <=> Uracil + 5-Phospho-alpha-D-ribose 1-diphosphate (R00966, EC 2.4.2.9). Catalysed by uracil phosphoribosyltransferase: B1745_04275; pyrimidine operon attenuation protein / uracil phosphoribosyltransferase: B1745_02520, B1745_05235.
  Uridine => UMP. ATP + Uridine <=> ADP + UMP (R00964, EC 2.7.1.48). Catalysed by uridine kinase: B1745_05205.
  Uridine => UMP. UTP + Uridine <=> UDP + UMP (R00967). Catalysed by uridine kinase: B1745_05205.
  Uridine => UMP. GTP + Uridine <=> GDP + UMP (R00968, EC 2.7.1.48). Catalysed by uridine kinase: B1745_05205.
  Uridine => UMP. ITP + Uridine <=> IDP + UMP (R00970). Catalysed by uridine kinase: B1745_05205.
  Uridine => UMP. dGTP + Uridine <=> dGDP + UMP (R01880). Catalysed by uridine kinase: B1745_05205.
  Uridine => UMP. dTTP + Uridine <=> dTDP + UMP (R02097). Catalysed by uridine kinase: B1745_05205.
  Uridine => UMP. dCTP + Uridine <=> dCDP + UMP (R02327). Catalysed by uridine kinase: B1745_05205.
  Uridine => UMP. dUTP + Uridine <=> dUDP + UMP (R02332). Catalysed by uridine kinase: B1745_05205.
  dUMP => dUDP. ATP + dUMP <=> ADP + dUDP (R02098, EC 2.7.4.9). Catalysed by dTMP kinase: B1745_01680.
  Deoxyuridine => dUMP. ATP + Deoxyuridine <=> ADP + dUMP (R02099, EC 2.7.1.21). Catalysed by thymidine kinase: B1745_04295.
  Thymidine => dTMP. ATP + Thymidine <=> ADP + dTMP (R01567, EC 2.7.1.21). Catalysed by thymidine kinase: B1745_04295.
  UTP => dUTP. dUTP + Thioredoxin disulfide + H2O <=> UTP + Thioredoxin (R02023, EC 1.17.4.2). Catalysed by ribonucleoside-triphosphate reductase (thioredoxin): B1745_00235.
  Cytidine => CMP. ATP + Cytidine <=> ADP + CMP (R00513, EC 2.7.1.48). Catalysed by uridine kinase: B1745_05205.
  Cytidine => CMP. UTP + Cytidine <=> UDP + CMP (R00516). Catalysed by uridine kinase: B1745_05205.
  CMP <=> CDP. ATP + CMP <=> ADP + CDP (R00512, EC 2.7.4.25). Catalysed by CMP/dCMP kinase: B1745_03705.
  dCMP => dUMP. dCMP + H2O <=> dUMP + Ammonia (R01663, EC 3.5.4.12). Catalysed by dCMP deaminase: B1745_01005.
  dCMP <=> dCDP. ATP + dCMP <=> ADP + dCDP (R01665, EC 2.7.4.25). Catalysed by CMP/dCMP kinase: B1745_03705.
  Cytidine => CMP. GTP + Cytidine <=> GDP + CMP (R00517, EC 2.7.1.48). Catalysed by uridine kinase: B1745_05205.
  Cytidine => CMP. dATP + Cytidine <=> dADP + CMP (R01548). Catalysed by uridine kinase: B1745_05205.
  Cytidine => CMP. dGTP + Cytidine <=> dGDP + CMP (R02091). Catalysed by uridine kinase: B1745_05205.
  Cytidine => CMP. dCTP + Cytidine <=> dCDP + CMP (R02371). Catalysed by uridine kinase: B1745_05205.
  Cytidine => CMP. dUTP + Cytidine <=> dUDP + CMP (R02372). Catalysed by uridine kinase: B1745_05205.
  CTP => dCTP. dCTP + Thioredoxin disulfide + H2O <=> CTP + Thioredoxin (R02022, EC 1.17.4.2). Catalysed by ribonucleoside-triphosphate reductase (thioredoxin): B1745_00235.
  P1,P4-Bis(5'-uridyl) tetraphosphate => UTP. P1,P4-Bis(5'-uridyl) tetraphosphate + H2O <=> UTP + UMP (R00969, EC 3.6.1.17). Catalysed by bis(5'-nucleosidyl)-tetraphosphatase: B1745_02815, B1745_02820.
  2',3'-Cyclic UMP => 3'-UMP. 2',3'-Cyclic UMP + H2O <=> 3'-UMP (R03538, EC 3.1.4.16). Catalysed by 2',3'-cyclic-nucleotide 2'-phosphodiesterase / 3'-nucleotidase: B1745_03770.
  3'-UMP => Uridine. 3'-UMP + H2O <=> Uridine + Orthophosphate (R01877, EC 3.1.3.6). Catalysed by 2',3'-cyclic-nucleotide 2'-phosphodiesterase / 3'-nucleotidase: B1745_03770.
  2',3'-Cyclic CMP => 3'-CMP. 2',3'-Cyclic CMP + H2O <=> 3'-CMP (R03929, EC 3.1.4.16). Catalysed by 2',3'-cyclic-nucleotide 2'-phosphodiesterase / 3'-nucleotidase: B1745_03770.
  3'-CMP => Cytidine. 3'-CMP + H2O <=> Cytidine + Orthophosphate (R02370, EC 3.1.3.6). Catalysed by 2',3'-cyclic-nucleotide 2'-phosphodiesterase / 3'-nucleotidase: B1745_03770.

Compounds on the reference map, across all species:
UDP; DNA; RNA; CMP; CTP; L-Glutamine; UTP; Urea; beta-Alanine; UMP; Uracil; CDP; 5-Phospho-alpha-D-ribose 1-diphosphate; Carbamoyl phosphate; Thymine; Thymidine; 3-Oxopropanoate; dCMP; Orotate; Uridine; (S)-Dihydroorotate; dTDP; dTMP; dUMP; Cytosine; Malonate; 5,6-Dihydrouracil; N-Carbamoyl-L-aspartate; dCTP; dTTP; dUTP; Cytidine; Deoxyuridine; 2-Deoxy-D-ribose 1-phosphate; dCDP; Barbiturate; Deoxycytidine; 3',5'-Cyclic CMP; 3-Hydroxypropanoate; Orotidine 5'-phosphate; Pseudouridine 5'-phosphate; (R)-3-Amino-2-methylpropanoate; dUDP; 3'-UMP; Carbamate; Pseudouridine; Methylmalonate; 2',3'-Cyclic CMP; 2',3'-Cyclic UMP; 5-Methylcytosine; 3-Ureidopropionate; 5-Hydroxymethyldeoxycytidylate; 5-Methylbarbiturate; 3'-CMP; P1,P4-Bis(5'-uridyl) tetraphosphate; 2'-Deoxy-5-hydroxymethylcytidine-5'-diphosphate; 2'-Deoxy-5-hydroxymethylcytidine-5'-triphosphate; 3-Oxo-3-ureidopropanoate; (Z)-3-Ureidoacrylate peracid; (Z)-3-Peroxyaminoacrylate; Aminoacrylate; Ureidoacrylate; 3-Oxo-3-ureidoisobutyrate; (R)-5,6-Dihydrothymine; (R)-3-Ureidoisobutyrate; 3',5'-Cyclic UMP

The pathway described above: Pyrimidine metabolism - Lactobacillus amylolyticus
KEGG pathway lamy00240
Class: Metabolism > Nucleotide metabolism

Related pathways:
  Pentose phosphate pathway; Arginine biosynthesis; Alanine, aspartate and glutamate metabolism; Valine, leucine and isoleucine degradation
